Organism: Carpinus fangiana
Source: MapMan bin assignment (PLAZA 5.0)

Methylesterase (41):
Cfa002825, Cfa002828, Cfa002930, Cfa002931, Cfa002932, Cfa002942, Cfa002943, Cfa003167, Cfa003460, Cfa003461, Cfa004836, Cfa004851, Cfa004986, Cfa005768, Cfa005771, Cfa005885, Cfa005886, Cfa005887, Cfa006264, Cfa006655, Cfa006656, Cfa006761, Cfa006942, Cfa007587, Cfa008195,
Cfa008196, Cfa008197, Cfa008550, Cfa010433, Cfa011192, Cfa012718, Cfa013612, Cfa014360, Cfa014919, Cfa014988, Cfa015308, Cfa015426, Cfa016225, Cfa018173, Cfa020214, Cfa022498

MapMan bin: Cell wall organisation > pectin > homogalacturonan > modification and degradation
Identifier: 21.3.1.2
Parent bin: Cell wall organisation > pectin > homogalacturonan
Child terms with annotated genes: Cell wall organisation > pectin > homogalacturonan > modification and degradation > pectin methylesterase (41)
